Organism: Nocardia mexicana. Proteins placed by automatic annotation (unreviewed entries).

Sub-pathway: L-serine from 3-phospho-D-glycerate
Step 1 of 3: phosphoglycerate dehydrogenase (EC 1.1.1.95); 2-oxoglutarate reductase (EC 1.1.1.399). Genes: DFR68_107249 (A0A370GZP1)
  (2R)-3-phosphoglycerate + NAD(+) = 3-phosphooxypyruvate + NADH + H(+) [RHEA:12641]
  (R)-2-hydroxyglutarate + NAD(+) = 2-oxoglutarate + NADH + H(+) [RHEA:49612]
Step 2 of 3: phosphoserine transaminase (EC 2.6.1.52). Genes: serC (DFR68_12112, A0A370GI30)
  O-phospho-L-serine + 2-oxoglutarate = 3-phosphooxypyruvate + L-glutamate [RHEA:14329]
  4-(phosphooxy)-L-threonine + 2-oxoglutarate = (R)-3-hydroxy-2-oxo-4-phosphooxybutanoate + L-glutamate [RHEA:16573]
Step 3 of 3: phosphoserine phosphatase (EC 3.1.3.3). Genes: DFR68_107403 (A0A370H027)
  O-phospho-D-serine + H2O = D-serine + phosphate [RHEA:24873]
  O-phospho-L-serine + H2O = L-serine + phosphate [RHEA:21208]

Pathway: L-serine biosynthesis (amino-acid biosynthesis) in Nocardia mexicana.
